3',5'-cyclic di-GMP biosynthesis in Enterobacter cloacae subsp. cloacae ATCC 13047

Class: Purine metabolism. Proteins placed by automatic annotation (unreviewed entries).

Member: diguanylate cyclase (EC 2.7.7.65). Genes: ECL_03237 (A0A0H3CLL6), ECL_03719 (A0A0H3CMX8)
  2 GTP = 3',3'-c-di-GMP + 2 diphosphate [RHEA:24898]
